Organism: Palleronia aestuarii. Proteins placed by automatic annotation (unreviewed entries).

Member: tRNA (guanine(46)-N(7))-methyltransferase (EC 2.1.1.33). Genes: trmB (LX81_00217, A0A2W7P2V5)
  guanosine(46) in tRNA + S-adenosyl-L-methionine = N(7)-methylguanosine(46) in tRNA + S-adenosyl-L-homocysteine [RHEA:42708]

Pathway: N(7)-methylguanine-tRNA biosynthesis (trna modification) in Palleronia aestuarii.
